Hydrogen sulfide biosynthesis in Rhodococcus gordoniae

Class: Sulfur metabolism. Proteins placed by automatic annotation (unreviewed entries).

Sub-pathway: sulfite from sulfate
Step 1 of 3: sulfate adenylyltransferase (EC 2.7.7.4); adenylyl-sulfate kinase (EC 2.7.1.25). Genes: cysNC_1 (NCTC13296_00193, A0A379LW51)
  sulfate + ATP + H(+) = adenosine 5'-phosphosulfate + diphosphate [RHEA:18133]
  adenosine 5'-phosphosulfate + ATP = 3'-phosphoadenylyl sulfate + ADP + H(+) [RHEA:24152]
